One subsystem of EMBL GEMs Sanguibacter suarezii NBRC 16159, a genome-scale metabolic model of Sanguibacter suarezii NBRC 16159: 109 reactions and 44 genes.
The model file names no subsystems; reactions are grouped by the subsystem or pathway that their identifiers have in BiGG, VMH, KEGG or MetaCyc, so a group may be only a fragment of its pathway.

1. 3-oxoacyl-[acyl-carrier-protein] reductase (n-C4:0), EC 1.1.1.100
   Acetoacetyl-ACP + H+ + NADPH <-> (3R)-3-Hydroxyacyl-[acyl-carrier protein] + NADP+  (cytosol)
   Genes: WP_066460349.1 or WP_066460407.1 or WP_066460667.1 or WP_066461432.1 or WP_066463148.1

2. 3-hydroxyacyl-[acyl-carrier-protein] dehydratase (n-C4:0), EC 4.2.1.58
   (3R)-3-Hydroxyacyl-[acyl-carrier protein] -> But-2-enoyl-[acyl-carrier protein] + H2O  (cytosol)

3. Enoyl-[acyl-carrier-protein] reductase (NADH) (n-C4:0), EC 2.3.1.-
   But-2-enoyl-[acyl-carrier protein] + H+ + NADH -> Butyryl-ACP (n-C4:0ACP) + NAD+  (cytosol)

4. 3-oxoacyl-[acyl-carrier-protein] synthase (n-C6:0), EC 2.3.1.86
   Butyryl-ACP (n-C4:0ACP) + H+ + Malonyl-[acyl-carrier protein] -> 3-Oxohexanoyl-[acyl-carrier protein] + Acyl carrier protein + CO2  (cytosol)
   Genes: WP_066460903.1 or WP_066461922.1

5. 3-oxoacyl-[acyl-carrier-protein] reductase (n-C6:0), EC 2.3.1.86
   3-Oxohexanoyl-[acyl-carrier protein] + H+ + NADPH <-> (R)-3-Hydroxyhexanoyl-[acyl-carrier protein] + NADP+  (cytosol)
   Genes: WP_066460349.1 or WP_066460407.1 or WP_066460667.1 or WP_066461432.1 or WP_066463148.1

6. 3-hydroxyacyl-[acyl-carrier-protein] dehydratase (n-C6:0), EC 4.2.1.59
   (R)-3-Hydroxyhexanoyl-[acyl-carrier protein] -> H2O + Trans-Hex-2-enoyl-[acyl-carrier protein]  (cytosol)

7. Enoyl-[acyl-carrier-protein] reductase (NADH) (n-C6:0), EC 2.3.1.-
   H+ + NADH + Trans-Hex-2-enoyl-[acyl-carrier protein] -> Hexanoyl-ACP (n-C6:0ACP) + NAD+  (cytosol)

8. 3-oxoacyl-[acyl-carrier-protein] synthase (n-C8:0), EC 2.3.1.86
   H+ + Hexanoyl-ACP (n-C6:0ACP) + Malonyl-[acyl-carrier protein] -> 3-Oxooctanoyl-[acyl-carrier protein] + Acyl carrier protein + CO2  (cytosol)
   Genes: WP_066460903.1 or WP_066461922.1

9. 3-oxoacyl-[acyl-carrier-protein] reductase (n-C8:0), EC 2.3.1.86
   3-Oxooctanoyl-[acyl-carrier protein] + H+ + NADPH <-> (R)-3-Hydroxyoctanoyl-[acyl-carrier protein] + NADP+  (cytosol)
   Genes: WP_066460349.1 or WP_066460407.1 or WP_066460667.1 or WP_066461432.1 or WP_066463148.1

10. Acyl-[acyl-carrier-protein] synthetase (n-C14:0), EC 6.2.1.20
   Acyl carrier protein + ATP + Tetradecanoate (n-C14:0) -> AMP + Myristoyl-ACP (n-C14:0ACP) + Diphosphate  (cytosol)
   Genes: WP_066463699.1

11. 3-oxoacyl-[acyl-carrier-protein] synthase (n-C16:0), EC 2.3.1.86
   H+ + Malonyl-[acyl-carrier protein] + Myristoyl-ACP (n-C14:0ACP) -> 3-Oxohexadecanoyl-[acyl-carrier protein] + Acyl carrier protein + CO2  (cytosol)
   Genes: WP_066460903.1 or WP_066461922.1

12. 3-oxoacyl-[acyl-carrier-protein] reductase (n-C16:0), EC 2.3.1.86
   3-Oxohexadecanoyl-[acyl-carrier protein] + H+ + NADPH <-> R-3-hydroxypalmitoyl-[acyl-carrier protein] + NADP+  (cytosol)
   Genes: WP_066460349.1 or WP_066460407.1 or WP_066460667.1 or WP_066461432.1 or WP_066463148.1

13. 3-hydroxyacyl-[acyl-carrier-protein] dehydratase (n-C16:0), EC 4.2.1.59
   R-3-hydroxypalmitoyl-[acyl-carrier protein] -> H2O + Trans-Hexadec-2-enoyl-[acyl-carrier protein]  (cytosol)

14. Enoyl-[acyl-carrier-protein] reductase (NADH) (n-C16:0), EC 1.3.1.9
   H+ + NADH + Trans-Hexadec-2-enoyl-[acyl-carrier protein] -> NAD+ + Palmitoyl-ACP (n-C16:0ACP)  (cytosol)

15. 3-oxoacyl-[acyl-carrier-protein] synthase (n-C18:0), EC 2.3.1.41
   H+ + Malonyl-[acyl-carrier protein] + Palmitoyl-ACP (n-C16:0ACP) -> 3-Oxooctadecanoyl-[acyl-carrier protein] + Acyl carrier protein + CO2  (cytosol)
   Genes: WP_066460903.1 or WP_066461922.1

16. 3-oxoacyl-[acyl-carrier-protein] reductase (n-C18:0), EC 1.1.1.100
   3-Oxooctadecanoyl-[acyl-carrier protein] + H+ + NADPH <-> (R)-3-Hydroxyoctadecanoyl-[acyl-carrier protein] + NADP+  (cytosol)
   Genes: WP_066460349.1 or WP_066460407.1 or WP_066460667.1 or WP_066461432.1 or WP_066463148.1

17. 3-hydroxyacyl-[acyl-carrier-protein] dehydratase (n-C18:0), EC 4.2.1.61
   (R)-3-Hydroxyoctadecanoyl-[acyl-carrier protein] -> H2O + Trans-octadec-2-enoyl-[acyl-carrier protein]  (cytosol)

18. Enoyl-[acyl-carrier-protein] reductase (NADPH) (n-C18:0), EC 1.3.1.10
   H+ + NADPH + Trans-octadec-2-enoyl-[acyl-carrier protein] -> NADP+ + Octadecanoyl-ACP (n-C18:0ACP)  (cytosol)

19. Acyl-[acyl-carrier-protein] synthetase  (n-C14:1), EC 6.2.1.20
   Acyl carrier protein + ATP + Tetradecenoate (n-C14:1) -> AMP + Diphosphate + Cis-tetradec-7-enoyl-[acyl-carrier protein] (n-C14:1)  (cytosol)
   Genes: WP_066463699.1

20. 3-oxoacyl-[acyl-carrier-protein] synthase (n-C16:1), EC 2.3.1.41
   H+ + Malonyl-[acyl-carrier protein] + Cis-tetradec-7-enoyl-[acyl-carrier protein] (n-C14:1) -> 3-oxo-cis-palm-9-eoyl-[acyl-carrier protein] + Acyl carrier protein + CO2  (cytosol)
   Genes: WP_066460903.1 or WP_066461922.1

21. 3-oxoacyl-[acyl-carrier-protein] reductase (n-C16:1), EC 1.1.1.100
   3-oxo-cis-palm-9-eoyl-[acyl-carrier protein] + H+ + NADPH -> (R)-3-hydroxy-cis-palm-9-eoyl-[acyl-carrier protein] + NADP+  (cytosol)
   Genes: WP_066460349.1 or WP_066460407.1 or WP_066460667.1 or WP_066461432.1 or WP_066463148.1

22. 3-hydroxyacyl-[acyl-carrier-protein] dehydratase (n-C16:1), EC 4.2.1.61
   (R)-3-hydroxy-cis-palm-9-eoyl-[acyl-carrier protein] -> H2O + Trans-3-cis-9-palmitoleoyl-[acyl-carrier protein]  (cytosol)

23. Enoyl-[acyl-carrier-protein] reductase (NADH) (n-C16:1), EC 1.3.1.9
   H+ + NADH + Trans-3-cis-9-palmitoleoyl-[acyl-carrier protein] -> Cis-hexadec-9-enoyl-[acyl-carrier protein] (n-C16:1) + NAD+  (cytosol)

24. 3-oxoacyl-[acyl-carrier-protein] synthase (n-C18:1), EC 2.3.1.179
   H+ + Cis-hexadec-9-enoyl-[acyl-carrier protein] (n-C16:1) + Malonyl-[acyl-carrier protein] -> 3-oxo-cis-vacc-11-enoyl-[acyl-carrier protein] + Acyl carrier protein + CO2  (cytosol)
   Genes: WP_066460903.1 or WP_066461922.1

25. 3-oxoacyl-[acyl-carrier-protein] reductase (n-C18:1), EC 1.1.1.100
   3-oxo-cis-vacc-11-enoyl-[acyl-carrier protein] + H+ + NADPH -> (R)-3-hydroxy-cis-vacc-11-enoyl-[acyl-carrier protein] + NADP+  (cytosol)
   Genes: WP_066460349.1 or WP_066460407.1 or WP_066460667.1 or WP_066461432.1 or WP_066463148.1

26. 3-hydroxyacyl-[acyl-carrier-protein] dehydratase (n-C18:1), EC 4.2.1.61
   (R)-3-hydroxy-cis-vacc-11-enoyl-[acyl-carrier protein] -> H2O + Trans-3-cis-11-vacceoyl-[acyl-carrier protein]  (cytosol)

27. Enoyl-[acyl-carrier-protein] reductase (NADPH) (n-C18:1), EC 1.3.1.10
   H+ + NADPH + Trans-3-cis-11-vacceoyl-[acyl-carrier protein] -> NADP+ + Cis-octadec-11-enoyl-[acyl-carrier protein] (n-C18:1)  (cytosol)

28. Acyl-[acyl-carrier-protein] synthetase  (n-C16:0), EC 6.2.1.20
   Acyl carrier protein + ATP + Hexadecanoate (n-C16:0) -> AMP + Palmitoyl-ACP (n-C16:0ACP) + Diphosphate  (cytosol)
   Genes: WP_066463699.1

29. Acyl-[acyl-carrier-protein] synthetase  (n-C16:1)
   Acyl carrier protein + ATP + Hexadecenoate (n-C16:1) -> AMP + Cis-hexadec-9-enoyl-[acyl-carrier protein] (n-C16:1) + Diphosphate  (cytosol)
   Genes: WP_066463699.1

30. Acyl-[acyl-carrier-protein] synthetase  (n-C18:1)
   Acyl carrier protein + ATP + Octadecenoate (n-C18:1) -> AMP + Cis-octadec-11-enoyl-[acyl-carrier protein] (n-C18:1) + Diphosphate  (cytosol)
   Genes: WP_066463699.1

31. Acyl-[acyl-carrier-protein] synthetase  (n-C18:0), EC 6.2.1.20
   Acyl carrier protein + ATP + Octadecanoate (n-C18:0) -> AMP + Octadecanoyl-ACP (n-C18:0ACP) + Diphosphate  (cytosol)
   Genes: WP_066463699.1

32. Acyl-[acyl-carrier-protein] synthetase  (n-C12:0), EC 6.2.1.
   Acyl carrier protein + ATP + Dodecanoate (n-C12:0) -> AMP + Dodecanoyl-ACP (n-C12:0ACP) + Diphosphate  (cytosol)
   Genes: WP_066463699.1

33. 3-oxoacyl-[acyl-carrier-protein] synthase (n-C14:0), EC 2.3.1.86
   Dodecanoyl-ACP (n-C12:0ACP) + H+ + Malonyl-[acyl-carrier protein] -> 3-Oxotetradecanoyl-[acyl-carrier protein] + Acyl carrier protein + CO2  (cytosol)
   Genes: WP_066460903.1 or WP_066461922.1

34. 3-oxoacyl-[acyl-carrier-protein] reductase (n-C14:0), EC 2.3.1.86
   3-Oxotetradecanoyl-[acyl-carrier protein] + H+ + NADPH <-> (R)-3-Hydroxytetradecanoyl-[acyl-carrier protein] + NADP+  (cytosol)
   Genes: WP_066460349.1 or WP_066460407.1 or WP_066460667.1 or WP_066461432.1 or WP_066463148.1

35. Acyl-[acyl-carrier-protein] synthetase  (n-C10:0), EC 6.2.1.20
   Acyl carrier protein + ATP + Decanoate (n-C10:0) -> AMP + Decanoyl-ACP (n-C10:0ACP) + Diphosphate  (cytosol)
   Genes: WP_066463699.1

36. 3-oxoacyl-[acyl-carrier-protein] synthase (n-C12:0), EC 2.3.1.86
   Decanoyl-ACP (n-C10:0ACP) + H+ + Malonyl-[acyl-carrier protein] -> 3-Oxododecanoyl-[acyl-carrier protein] + Acyl carrier protein + CO2  (cytosol)
   Genes: WP_066460903.1 or WP_066461922.1

37. 3-oxoacyl-[acyl-carrier-protein] reductase (n-C12:0), EC 2.3.1.86
   3-Oxododecanoyl-[acyl-carrier protein] + H+ + NADPH <-> (R)-3-Hydroxydodecanoyl-[acyl-carrier protein] + NADP+  (cytosol)
   Genes: WP_066460349.1 or WP_066460407.1 or WP_066460667.1 or WP_066461432.1 or WP_066463148.1

38. Acyl-[acyl-carrier-protein] synthetase  (n-C8:0), EC 6.2.1.
   Acyl carrier protein + ATP + Octanoate (n-C8:0) -> AMP + Octanoyl-ACP (n-C8:0ACP) + Diphosphate  (cytosol)
   Genes: WP_066463699.1

39. 3-oxoacyl-[acyl-carrier-protein] synthase (n-C10:0), EC 2.3.1.86
   H+ + Malonyl-[acyl-carrier protein] + Octanoyl-ACP (n-C8:0ACP) -> 3-Oxodecanoyl-[acyl-carrier protein] + Acyl carrier protein + CO2  (cytosol)
   Genes: WP_066460903.1 or WP_066461922.1

40. 3-oxoacyl-[acyl-carrier-protein] reductase (n-C10:0), EC 2.3.1.86
   3-Oxodecanoyl-[acyl-carrier protein] + H+ + NADPH <-> (R)-3-Hydroxydecanoyl-[acyl-carrier protein] + NADP+  (cytosol)
   Genes: WP_066460349.1 or WP_066460407.1 or WP_066460667.1 or WP_066461432.1 or WP_066463148.1

41. 3-hydroxyacyl-[acyl-carrier-protein] dehydratase (n-C10:0), EC 4.2.1.59
   (R)-3-Hydroxydecanoyl-[acyl-carrier protein] -> H2O + Trans-Dec-2-enoyl-[acyl-carrier protein]  (cytosol)

42. Trans-2-decenoyl-ACP isomerase
   Trans-Dec-2-enoyl-[acyl-carrier protein] <-> Cis-dec-3-enoyl-[acyl-carrier protein] (n-C10:1)  (cytosol)

43. 3-oxoacyl-[acyl-carrier-protein] synthase (n-C12:1), EC 2.3.1.41
   Cis-dec-3-enoyl-[acyl-carrier protein] (n-C10:1) + H+ + Malonyl-[acyl-carrier protein] -> 3-oxo-cis-dodec-5-enoyl-[acyl-carrier protein] + Acyl carrier protein + CO2  (cytosol)
   Genes: WP_066460903.1 or WP_066461922.1

44. 3-oxoacyl-[acyl-carrier-protein] reductase (n-C12:1), EC 1.1.1.100
   3-oxo-cis-dodec-5-enoyl-[acyl-carrier protein] + H+ + NADPH -> (R)-3-hydroxy-cis-dodec-5-enoyl-[acyl-carrier protein] + NADP+  (cytosol)
   Genes: WP_066460349.1 or WP_066460407.1 or WP_066460667.1 or WP_066461432.1 or WP_066463148.1

45. 3-hydroxyacyl-[acyl-carrier-protein] dehydratase (n-C12:1), EC 4.2.1.61
   (R)-3-hydroxy-cis-dodec-5-enoyl-[acyl-carrier protein] -> H2O + Trans-3-cis-5-dodecenoyl-[acyl-carrier protein]  (cytosol)

46. Enoyl-[acyl-carrier-protein] reductase (NADH) (n-C12:1), EC 1.3.1.9
   H+ + NADH + Trans-3-cis-5-dodecenoyl-[acyl-carrier protein] -> Cis-dodec-5-enoyl-[acyl-carrier protein] (n-C12:1) + NAD+  (cytosol)

47. 3-oxoacyl-[acyl-carrier-protein] synthase (n-C14:1), EC 2.3.1.41
   Cis-dodec-5-enoyl-[acyl-carrier protein] (n-C12:1) + H+ + Malonyl-[acyl-carrier protein] -> 3-oxo-cis-myristol-7-eoyl-[acyl-carrier protein] + Acyl carrier protein + CO2  (cytosol)
   Genes: WP_066460903.1 or WP_066461922.1

48. 3-oxoacyl-[acyl-carrier-protein] reductase (n-C14:1), EC 1.1.1.100
   3-oxo-cis-myristol-7-eoyl-[acyl-carrier protein] + H+ + NADPH -> (R)-3-hydroxy-cis-myristol-7-eoyl-[acyl-carrier protein] + NADP+  (cytosol)
   Genes: WP_066460349.1 or WP_066460407.1 or WP_066460667.1 or WP_066461432.1 or WP_066463148.1

49. 3-hydroxyacyl-[acyl-carrier-protein] dehydratase (n-C14:1), EC 4.2.1.61
   (R)-3-hydroxy-cis-myristol-7-eoyl-[acyl-carrier protein] -> H2O + Trans-3-cis-7-myristoleoyl-[acyl-carrier protein]  (cytosol)

50. Enoyl-[acyl-carrier-protein] reductase (NADPH) (n-C14:1), EC 1.3.1.10
   H+ + NADPH + Trans-3-cis-7-myristoleoyl-[acyl-carrier protein] -> NADP+ + Cis-tetradec-7-enoyl-[acyl-carrier protein] (n-C14:1)  (cytosol)

51. Fatty-acyl-ACP hydrolase, EC 3.1.2.14
   H2O + Cis-tetradec-7-enoyl-[acyl-carrier protein] (n-C14:1) -> Acyl carrier protein + H+ + Tetradecenoate (n-C14:1)  (cytosol)

52. D-alanine-D-alanine ligase (reversible), EC 6.3.2.4
   2 D-Alanine + ATP <-> ADP + D-Alanyl-D-alanine + H+ + Phosphate  (cytosol)
   Genes: WP_066460673.1 or WP_066461681.1

53. UDP-N-acetylmuramoyl-L-alanyl-D-glutamyl-meso-2,6-diaminopimeloyl-D-alanyl-D-alanine synthetase, EC 6.3.2.10
   D-Alanyl-D-alanine + ATP + UDP-N-acetylmuramoyl-L-alanyl-D-gamma-glutamyl-meso-2,6-diaminopimelate -> ADP + H+ + Phosphate + UDP-N-acetylmuramoyl-L-alanyl-D-glutamyl-meso-2,6-diaminopimeloyl-D-alanyl-D-alanine  (cytosol)
   Genes: WP_066463442.1

54. Phospho-N-acetylmuramoyl-pentapeptide-transferase (meso-2,6-diaminopimelate), EC 2.7.8.13
   Undecaprenyl phosphate + UDP-N-acetylmuramoyl-L-alanyl-D-glutamyl-meso-2,6-diaminopimeloyl-D-alanyl-D-alanine -> Undecaprenyl-diphospho-N-acetylmuramoyl-L-alanyl-D-glutamyl-meso-2,6-diaminopimeloyl-D-alanyl-D-alanine + UMP  (cytosol)
   Genes: WP_066463440.1

55. UDP-N-acetylglucosamine-N-acetylmuramyl-(pentapeptide)pyrophosphoryl-undecaprenol N-acetylglucosamine transferase, EC 2.4.1.227
   UDP-N-acetyl-D-glucosamine + Undecaprenyl-diphospho-N-acetylmuramoyl-L-alanyl-D-glutamyl-meso-2,6-diaminopimeloyl-D-alanyl-D-alanine -> H+ + Undecaprenyl-diphospho-N-acetylmuramoyl-(N-acetylglucosamine)-L-ala-D-glu-meso-2,6-diaminopimeloyl-D-ala-D-ala + UDP  (cytosol)
   Genes: WP_066463436.1

56. PBP substrate translocator
   Undecaprenyl-diphospho-N-acetylmuramoyl-(N-acetylglucosamine)-L-ala-D-glu-meso-2,6-diaminopimeloyl-D-ala-D-ala [cytosol] <-> Undecaprenyl-diphospho-N-acetylmuramoyl-(N-acetylglucosamine)-L-ala-D-glu-meso-2,6-diaminopimeloyl-D-ala-D-ala [extracellular space]
   Genes: WP_066462644.1

57. Murein polymerizing transglycosylase 2 (three linked units)
   Two linked disacharide pentapeptide murein units (uncrosslinked, middle of chain) + Undecaprenyl-diphospho-N-acetylmuramoyl-(N-acetylglucosamine)-L-ala-D-glu-meso-2,6-diaminopimeloyl-D-ala-D-ala -> H+ + Three linked disacharide pentapeptide murein units (uncrosslinked, middle of chain) + Undecaprenyl diphosphate  (extracellular space)
   Genes: WP_083941670.1

58. Murein crosslinking transpeptidase 1A:(A2pm->D-ala) (periplasm)
   Three linked disacharide pentapeptide murein units (uncrosslinked, middle of chain) -> 2 D-Alanine + Three disacharide linked murein units (pentapeptide crosslinked tetrapeptide (A2pm->D-ala) tetrapeptide corsslinked tetrapeptide (A2pm->D-ala)) (middle of chain)  (extracellular space)
   Genes: WP_083941670.1

59. Murein polymerizing transglycosylase
   2 Undecaprenyl-diphospho-N-acetylmuramoyl-(N-acetylglucosamine)-L-ala-D-glu-meso-2,6-diaminopimeloyl-D-ala-D-ala -> 2 H+ + Two linked disacharide pentapeptide murein units (uncrosslinked, middle of chain) + 2 Undecaprenyl diphosphate  (extracellular space)
   Genes: WP_083941670.1

60. Murein crosslinking transpeptidase 1A:(A2pm->D-ala) (periplasm)
   Two linked disacharide pentapeptide murein units (uncrosslinked, middle of chain) -> D-Alanine + Two disacharide linked murein units, pentapeptide crosslinked tetrapeptide (A2pm->D-ala) (middle of chain)  (extracellular space)
   Genes: WP_083941670.1

61. Murein crosslinking transpeptidase 1B:(A2pm->A2pm) (periplasm)
   Two linked disacharide pentapeptide murein units (uncrosslinked, middle of chain) -> D-Alanyl-D-alanine + Two disacharide linked murein units, pentapeptide corsslinked tripeptide (A2pm->A2pm) (middle of chain)  (extracellular space)
   Genes: WP_083941670.1

62. Fatty-acid-CoA ligase (decanoate transport via vectoral Co-A coupling)
   ATP [cytosol] + CoA [cytosol] + Decanoate (n-C10:0) [periplasm] + H+ [periplasm] -> AMP [cytosol] + Decanoyl-CoA (n-C10:0CoA) [cytosol] + H+ [cytosol] + Diphosphate [cytosol]
   Genes: WP_066462770.1 or WP_066463699.1 or WP_083941613.1

63. Fatty-acid-CoA thioesterase (decanoate), EC 3.1.2.2
   Decanoyl-CoA (n-C10:0CoA) + H2O -> CoA + Decanoate (n-C10:0) + H+  (cytosol)
   Genes: WP_066463900.1

64. Fatty-acid-CoA ligase (dodecanoate transport via vectoral Co-A coupling)
   ATP [cytosol] + CoA [cytosol] + Dodecanoate (n-C12:0) [periplasm] + H+ [periplasm] -> AMP [cytosol] + Dodecanoyl-CoA (n-C12:0CoA) [cytosol] + H+ [cytosol] + Diphosphate [cytosol]
   Genes: WP_066462770.1 or WP_066463699.1 or WP_083941613.1

65. Fatty-acid-CoA thioesterase (dodecanoate), EC 3.1.2.2
   Dodecanoyl-CoA (n-C12:0CoA) + H2O -> CoA + Dodecanoate (n-C12:0) + H+  (cytosol)
   Genes: WP_066463900.1

66. Fatty-acid-CoA ligase (tetradecanoate transport via vectoral Co-A coupling)
   ATP [cytosol] + CoA [cytosol] + H+ [periplasm] + Tetradecanoate (n-C14:0) [periplasm] -> AMP [cytosol] + H+ [cytosol] + Diphosphate [cytosol] + Tetradecanoyl-CoA (n-C14:0CoA) [cytosol]
   Genes: WP_066462770.1 or WP_066463699.1 or WP_083941613.1

67. Fatty-acid-CoA thioesterase (tetradecanoate), EC 3.1.2.2
   H2O + Tetradecanoyl-CoA (n-C14:0CoA) -> CoA + H+ + Tetradecanoate (n-C14:0)  (cytosol)
   Genes: WP_066463900.1

68. Fatty-acid-CoA ligase (tetradecenoate transport via vectoral Co-A coupling)
   ATP [cytosol] + CoA [cytosol] + H+ [periplasm] + Tetradecenoate (n-C14:1) [periplasm] -> AMP [cytosol] + H+ [cytosol] + Diphosphate [cytosol] + Tetradecenoyl-CoA (n-C14:1CoA) [cytosol]
   Genes: WP_066462770.1 or WP_066463699.1 or WP_083941613.1

69. Fatty-acid-CoA thioesterase (tetradecenoate)
   H2O + Tetradecenoyl-CoA (n-C14:1CoA) -> CoA + H+ + Tetradecenoate (n-C14:1)  (cytosol)
   Genes: WP_066463900.1

70. Fatty-acid-CoA ligase (hexadecanoate transport via vectoral Co-A coupling)
   ATP [cytosol] + CoA [cytosol] + H+ [periplasm] + Hexadecanoate (n-C16:0) [periplasm] -> AMP [cytosol] + H+ [cytosol] + Palmitoyl-CoA (n-C16:0CoA) [cytosol] + Diphosphate [cytosol]
   Genes: WP_066462770.1 or WP_066463699.1 or WP_083941613.1

71. Fatty-acid-CoA thioesterase (hexadecanoate), EC 3.1.2.22
   H2O + Palmitoyl-CoA (n-C16:0CoA) -> CoA + H+ + Hexadecanoate (n-C16:0)  (cytosol)
   Genes: WP_066463900.1

72. Fatty-acid-CoA ligase (hexadecenoate transport via vectoral Co-A coupling)
   ATP [cytosol] + CoA [cytosol] + H+ [periplasm] + Hexadecenoate (n-C16:1) [periplasm] -> AMP [cytosol] + H+ [cytosol] + Hexadecenoyl-CoA (n-C16:1CoA) [cytosol] + Diphosphate [cytosol]
   Genes: WP_066462770.1 or WP_066463699.1 or WP_083941613.1

73. Fatty-acid-CoA thioesterase (hexadecenoate)
   H2O + Hexadecenoyl-CoA (n-C16:1CoA) -> CoA + H+ + Hexadecenoate (n-C16:1)  (cytosol)
   Genes: WP_066463900.1

74. Fatty-acid-CoA ligase (octadecanoate transport via vectoral Co-A coupling)
   ATP [cytosol] + CoA [cytosol] + H+ [periplasm] + Octadecanoate (n-C18:0) [periplasm] -> AMP [cytosol] + H+ [cytosol] + Diphosphate [cytosol] + Stearoyl-CoA (n-C18:0CoA) [cytosol]
   Genes: WP_066462770.1 or WP_066463699.1 or WP_083941613.1

75. Fatty-acid-CoA thioesterase (octadecanoate), EC 3.1.2.2
   H2O + Stearoyl-CoA (n-C18:0CoA) -> CoA + H+ + Octadecanoate (n-C18:0)  (cytosol)
   Genes: WP_066463900.1

76. Fatty-acid-CoA ligase (octadecenoate transport via vectoral Co-A coupling)
   ATP [cytosol] + CoA [cytosol] + H+ [periplasm] + Octadecenoate (n-C18:1) [periplasm] -> AMP [cytosol] + H+ [cytosol] + Octadecenoyl-CoA (n-C18:1CoA) [cytosol] + Diphosphate [cytosol]
   Genes: WP_066462770.1 or WP_066463699.1 or WP_083941613.1

77. Fatty-acid-CoA thioesterase (octadecenoate)
   H2O + Octadecenoyl-CoA (n-C18:1CoA) -> CoA + H+ + Octadecenoate (n-C18:1)  (cytosol)
   Genes: WP_066463900.1

78. Fatty-acid-CoA ligase (hexanoate transport via vectoral Co-A coupling)
   ATP [cytosol] + CoA [cytosol] + H+ [periplasm] + Hexanoate (n-C6:0) [periplasm] -> AMP [cytosol] + H+ [cytosol] + Hexanoyl-CoA (n-C6:0CoA) [cytosol] + Diphosphate [cytosol]
   Genes: WP_066462770.1 or WP_066463699.1 or WP_083941613.1

79. Fatty-acid-CoA thioesterase (hexanoate)
   H2O + Hexanoyl-CoA (n-C6:0CoA) -> CoA + H+ + Hexanoate (n-C6:0)  (cytosol)
   Genes: WP_066463900.1

80. Fatty-acid-CoA ligase (octanoate transport via vectoral Co-A coupling)
   ATP [cytosol] + CoA [cytosol] + H+ [periplasm] + Octanoate (n-C8:0) [periplasm] -> AMP [cytosol] + H+ [cytosol] + Octanoyl-CoA (n-C8:0CoA) [cytosol] + Diphosphate [cytosol]
   Genes: WP_066462770.1 or WP_066463699.1 or WP_083941613.1

81. Fatty-acid-CoA thioesterase (octanoate)
   H2O + Octanoyl-CoA (n-C8:0CoA) -> CoA + H+ + Octanoate (n-C8:0)  (cytosol)
   Genes: WP_066463900.1

82. Glucosamine-1-phosphate N-acetyltransferase, EC 2.3.1.157
   Acetyl-CoA + D-Glucosamine 1-phosphate -> N-Acetyl-D-glucosamine 1-phosphate + CoA + H+  (cytosol)
   Genes: WP_066465858.1

83. UDP-N-acetylglucosamine diphosphorylase, EC 2.7.7.23
   N-Acetyl-D-glucosamine 1-phosphate + H+ + UTP -> Diphosphate + UDP-N-acetyl-D-glucosamine  (cytosol)
   Genes: WP_066465858.1

84. UDP-N-acetylglucosamine 1-carboxyvinyltransferase, EC 2.5.1.7
   Phosphoenolpyruvate + UDP-N-acetyl-D-glucosamine -> Phosphate + UDP-N-acetyl-3-O-(1-carboxyvinyl)-D-glucosamine  (cytosol)
   Genes: WP_066461669.1

85. UDP-N-acetylenolpyruvoylglucosamine reductase, EC 1.3.1.98
   H+ + NADPH + UDP-N-acetyl-3-O-(1-carboxyvinyl)-D-glucosamine -> NADP+ + UDP-N-acetylmuramate  (cytosol)
   Genes: WP_066466035.1

86. UDP-N-acetylmuramoyl-L-alanine synthetase, EC 6.3.2.8
   L-Alanine + ATP + UDP-N-acetylmuramate -> ADP + H+ + Phosphate + UDP-N-acetylmuramoyl-L-alanine  (cytosol)
   Genes: WP_066463435.1

87. UDP-N-acetylmuramoyl-L-alanyl-D-glutamate synthetase, EC 6.3.2.9
   ATP + D-Glutamate + UDP-N-acetylmuramoyl-L-alanine -> ADP + H+ + Phosphate + UDP-N-acetylmuramoyl-L-alanyl-D-glutamate  (cytosol)
   Genes: WP_083942125.1

88. UDP-N-acetylmuramoyl-L-alanyl-D-glutamyl-meso-2,6-diaminopimelate synthetase, EC 6.3.2.13
   Meso-2,6-Diaminoheptanedioate + ATP + UDP-N-acetylmuramoyl-L-alanyl-D-glutamate -> ADP + H+ + Phosphate + UDP-N-acetylmuramoyl-L-alanyl-D-gamma-glutamyl-meso-2,6-diaminopimelate  (cytosol)
   Genes: WP_066463444.1

89. Alpha-D-glucose cytidylyltransferase, EC 2.7.7.33
   CTP + D-Glucose 1-phosphate + H+ <-> Diphosphate + CDP-glucose  (cytosol)

90. CDP glucose 4 6 dehydratase, EC 4.2.1.45
   CDP-glucose -> H2O + CDP-4-dehydro-6-deoxy-D-glucose  (cytosol)

91. CDP 4 dehydro 6 deoxyglucose reductase
   H+ + NADH + CDP-4-dehydro-6-deoxy-D-glucose -> H2O + NAD+ + CDP-4-dehydro-3-6-dideoxy-D-glucose  (cytosol)

92. CDP abequose synthase
   H+ + NADH + CDP-4-dehydro-3-6-dideoxy-D-glucose -> NAD+ + CDP-abequose  (cytosol)

93. Abequosyl transferase
   CDP-abequose + Undecaprenyl diphosphate galactose-rhamnose-mannose -> CDP + H+ + Undecaprenyl diphosphate galactose-rhamnose-mannose-abequose  (cytosol)

94. O-antigen Acetyl-Transferase
   Acetyl-CoA + Undecaprenyl diphosphate galactose-rhamnose-mannose-abequose -> CoA + Undecaprenyl diphosphate galactose-rhamnose-mannose-abequose-acetyl  (cytosol)

95. Glucose-1-phosphate thymidylyltransferase, EC 2.7.7.24
   DTTP + D-Glucose 1-phosphate + H+ -> DTDPglucose + Diphosphate  (cytosol)
   Genes: WP_066465102.1 or WP_066465114.1

96. DTDPglucose 4,6-dehydratase, EC 4.2.1.46
   DTDPglucose -> DTDP-4-dehydro-6-deoxy-D-glucose + H2O  (cytosol)
   Genes: WP_066461151.1 or WP_066465110.1 or WP_066465113.1 or WP_083942254.1

97. DTDP-4-dehydrorhamnose 3,5-epimerase, EC 5.1.3.13
   DTDP-4-dehydro-6-deoxy-D-glucose -> DTDP-4-dehydro-6-deoxy-L-mannose  (cytosol)
   Genes: WP_066465106.1 or WP_066465856.1

98. DTDP-4-dehydrorhamnose reductase, EC 1.1.1.133
   DTDP-4-dehydro-6-deoxy-L-mannose + H+ + NADPH -> DTDP-L-rhamnose + NADP+  (cytosol)
   Genes: WP_066465104.1

99. Rhamnosyl transferase
   DTDP-L-rhamnose + Undecaprenyl diphosphate galactose -> DTDP + H+ + Undecaprenyl diphosphate galactose-rhamnose  (cytosol)

100. Mannosyl transferase
   GDP-D-mannose + Undecaprenyl diphosphate galactose-rhamnose -> GDP + H+ + Undecaprenyl diphosphate galactose-rhamnose-mannose  (cytosol)

101. UTP-glucose-1-phosphate uridylyltransferase (irreversible), EC 2.7.7.9
   D-Glucose 1-phosphate + H+ + UTP -> Diphosphate + UDPglucose  (cytosol)
   Genes: WP_066462984.1

102. UDPglucose 6-dehydrogenase, EC 1.1.1.22
   H2O + 2 NAD+ + UDPglucose -> 3 H+ + 2 NADH + UDP-D-glucuronate  (cytosol)
   Genes: WP_066465515.1 or WP_066465804.1

103. Glutamine-fructose-6-phosphate transaminase, EC 2.6.1.16
   D-Fructose 6-phosphate + L-Glutamine -> D-Glucosamine 6-phosphate + L-Glutamate  (cytosol)
   Genes: WP_066464595.1 or WP_083942189.1

104. Phosphoglucosamine mutase, EC 5.4.2.10
   D-Glucosamine 1-phosphate <-> D-Glucosamine 6-phosphate  (cytosol)
   Genes: WP_066464607.1

105. Glutamate racemase, EC 5.1.1.3
   D-Glutamate <-> L-Glutamate  (cytosol)
   Genes: WP_066463830.1

106. Mannose-1-phosphate guanylyltransferase (GDP), EC 2.7.7.22
   GDP + H+ + D-Mannose 1-phosphate -> GDP-D-mannose + Phosphate  (cytosol)
   Genes: WP_066464024.1

107. Myo-inositol 1-phosphatase, EC 3.1.3.25
   H2O + 1D-myo-Inositol 1-phosphate -> Myo-Inositol + Phosphate  (cytosol)
   Genes: WP_066462187.1

108. Undecaprenyl-diphosphatase
   H2O + Undecaprenyl diphosphate -> H+ + Phosphate + Undecaprenyl phosphate  (cytosol)
   Genes: WP_066463138.1 or WP_066463796.1

109. Undecaprenol-phosphate galactosephosphotransferase
   2 H+ + Undecaprenyl phosphate + UDPgalactose -> UMP + Undecaprenyl diphosphate galactose  (cytosol)

Genes: WP_066460349.1, WP_066460407.1, WP_066460667.1, WP_066461432.1, WP_066463148.1, WP_066460903.1, WP_066461922.1, WP_066463699.1, WP_066460673.1, WP_066461681.1, WP_066463900.1, WP_066462770.1, WP_083941613.1, WP_066465858.1, WP_066465102.1, WP_066465114.1, WP_066462984.1, WP_066464595.1, WP_083942189.1, WP_066463830.1, WP_066464024.1, WP_083941670.1, WP_066462187.1, WP_066463440.1, WP_066464607.1, WP_066465106.1, WP_066465856.1, WP_066465104.1, WP_066461151.1, WP_066465110.1, WP_066465113.1, WP_083942254.1, WP_066463444.1, WP_066462644.1, WP_066461669.1, WP_066463436.1, WP_083942125.1, WP_066463435.1, WP_066466035.1, WP_066463138.1, WP_066463796.1, WP_066465515.1, WP_066465804.1, WP_066463442.1

Subsystem: Cell Envelope Biosynthesis